S-adenosyl-L-methionine biosynthesis in Vagococcus martis

Class: Amino-acid biosynthesis. Proteins placed by automatic annotation (unreviewed entries).

Sub-pathway: S-adenosyl-L-methionine from L-methionine
Step 1 of 1: methionine adenosyltransferase (EC 2.5.1.6). Genes: metK (BW731_06090, A0A1V4DGZ9)
  L-methionine + ATP + H2O = S-adenosyl-L-methionine + phosphate + diphosphate [RHEA:21080]
